Organism: Comamonas aquatica DA1877. Proteins placed by automatic annotation (unreviewed entries).

Sub-pathway: chorismate from D-erythrose 4-phosphate and phosphoenolpyruvate
Step 1 of 7: 3-deoxy-7-phosphoheptulonate synthase (EC 2.5.1.54). Genes: AX13_10420 (A0A014MT54), AX13_02100 (A0A014NKB3)
  D-erythrose 4-phosphate + phosphoenolpyruvate + H2O = 7-phospho-2-dehydro-3-deoxy-D-arabino-heptonate + phosphate [RHEA:14717]
Step 2 of 7: 3-dehydroquinate synthase (EC 4.2.3.4). Genes: aroB (AX13_05550, A0A014MCA6)
  7-phospho-2-dehydro-3-deoxy-D-arabino-heptonate = 3-dehydroquinate + phosphate [RHEA:21968]
Step 3 of 7: 3-dehydroquinate dehydratase (EC 4.2.1.10). Genes: aroQ (AX13_08565, A0A014MB16)
  3-dehydroquinate = 3-dehydroshikimate + H2O [RHEA:21096]
Step 4 of 7: shikimate dehydrogenase (NADP(+)) (EC 1.1.1.25). Genes: aroE (AX13_10385, A0A014QDF6)
  shikimate + NADP(+) = 3-dehydroshikimate + NADPH + H(+) [RHEA:17737]
Step 5 of 7: shikimate kinase (EC 2.7.1.71). Genes: aroK (AX13_05545, A0A014NZR6)
  shikimate + ATP = 3-phosphoshikimate + ADP + H(+) [RHEA:13121]
Step 6 of 7: 3-phosphoshikimate 1-carboxyvinyltransferase (EC 2.5.1.19). Genes: aroA (AX13_09220, A0A014Q6S5)
  3-phosphoshikimate + phosphoenolpyruvate = 5-O-(1-carboxyvinyl)-3-phosphoshikimate + phosphate [RHEA:21256]
Step 7 of 7: chorismate synthase (EC 4.2.3.5). Genes: aroC (AX13_16655, A0A014P311)
  5-O-(1-carboxyvinyl)-3-phosphoshikimate = chorismate + phosphate [RHEA:21020]

Pathway: chorismate biosynthesis (metabolic intermediate biosynthesis) in Comamonas aquatica DA1877.
